Organism: Rattus norvegicus

Inferred computationally, by protein orthology, from the curated human pathway; names of forms and residue numbers follow that pathway's proteins.

Steps:

1. Conjugation of SUMO1 to UBA2:SAE1
Inputs: ATP + SUMO1 + UBA2:SAE1
Outputs: PPi + SUMO1:UBA2:SAE1 + AMP
Compartment: nucleoplasm
Catalyst: UBA2:SAE1, SUMO activating enzyme activity (active unit: UBA2)
Where:
  UBA2:SAE1 = complex of UBA2, SAE1
  SUMO1:UBA2:SAE1 = complex of SAE1, SUMO1:UBA2
  SUMO1:UBA2 = complex of SUMO1-C173-UBA2 (Uba2), UBA2-G97-SUMO1
  SUMO1-C173-UBA2 (Uba2): with S-(glycyl)-L-cysteine (Cys-Gly) at 173
  UBA2-G97-SUMO1: with S-(glycyl)-L-cysteine (Cys-Gly) at 97
PMID: 9920803, 20501649, 20164921, 10187858, 19107418
Follows, from another pathway: SENP1,2,5 proteolytically process SUMO1
Leads on, in another pathway, to: Transfer of SUMO1 from E1 to UBE2I (UBC9)

Genes (3): Sae1, Sumo1, Uba2

Name of the pathway: SUMO is conjugated to E1 (UBA2:SAE1)
Reactome R-RNO-3065676

Part of: Processing and activation of SUMO

PMID: 21102611, 20164921, 20674646, 19923268